1796606.3 (emmamglass/ProbioticsAndWomensHealth): Lysine degradation
Organism: Cupriavidus nantongensis
7 reactions and 11 genes.
The model file names no subsystems; reactions are grouped by the subsystem or pathway that their identifiers have in BiGG, VMH, KEGG or MetaCyc, so a group may be only a fragment of its pathway.
Gene identifiers with a prefix, such as cti:RALTA_B1338, appear to be sequence matches in KEGG and can belong to other species.

1. glutarate-semialdehyde:NAD+ oxidoreductase, EC 1.2.1.20
   5-Oxopentanoate + H2O + NAD <=> Glutarate + NADH + 2 H+  (cytosol)
   Genes: cti:RALTA_B1338 or cpau:EHF44_13965 or cnc:CNE_2c09410 or cuh:BJN34_27570 or cti:RALTA_B1777 or cup:BKK80_24475

2. 4-Trimethylammoniobutanoate,2-oxoglutarate:oxygen oxidoreductase (3-hydroxylating), EC 1.14.11.1
   gamma-butyrobetaine + O2 + 2-Oxoglutarate => D-Carnitine + CO2 + Succinate  (cytosol)
   Genes: ksk:KSE_56020

3. L-lysine 6-monooxygenase (NADPH), EC 1.14.13.59
   NADPH + O2 + L-Lysine => H2O + NADP + N6-Hydroxy-L-lysine  (cytosol)
   Genes: stsi:A4E84_14670

4. Acetyl-CoA:N6-hydroxy-L-lysine 6-acetyltransferase, EC 2.3.1.102
   N6-Hydroxy-L-lysine + Acetyl-CoA => N6-Acetyl-N6-hydroxylysine + CoA  (cytosol)
   Genes: cti:RALTA_B1236

5. D-Lysine:2-oxocarboxylate aminotransferase, EC 2.6.1.21
   D-Lysine + 2-Oxo acid <=> 2-Oxo-6-aminocaproate + D-Amino acid  (cytosol)
   Genes: cti:RALTA_A2024

6. L-Pipecolate:NAD+ 2-oxidoreductase, EC 1.5.1.1, 1.5.1.21
   L-Pipecolate + NAD <=> delta1-Piperideine-2-carboxylate + NADH + H+  (cytosol)
   Genes: cti:RALTA_A3129

7. L-Pipecolate:NADP+ 2-oxidoreductase, EC 1.5.1.1, 1.5.1.21
   NADP + L-Pipecolate <=> NADPH + H+ + delta1-Piperideine-2-carboxylate  (cytosol)
   Genes: cti:RALTA_A3129

Genes: cti:RALTA_B1338, cpau:EHF44_13965, cnc:CNE_2c09410, cuh:BJN34_27570, cti:RALTA_B1777, cup:BKK80_24475, ksk:KSE_56020, cti:RALTA_B1236, stsi:A4E84_14670, cti:RALTA_A2024, cti:RALTA_A3129